Organism: Pseudomonas batumici. Proteins placed by automatic annotation (unreviewed entries).

Sub-pathway: UDP-alpha-D-glucuronate from UDP-alpha-D-glucose
Step 1 of 1: UDP-glucose 6-dehydrogenase (EC 1.1.1.22). Genes: UCMB321_2801 (A0A0C2I8P2)
  UDP-alpha-D-glucose + 2 NAD(+) + H2O = UDP-alpha-D-glucuronate + 2 NADH + 3 H(+) [RHEA:23596]

Pathway: UDP-alpha-D-glucuronate biosynthesis (nucleotide-sugar biosynthesis) in Pseudomonas batumici.
